# Oxidative phosphorylation - Oscillibacter valericigenes
KEGG pathway ova00190
Organism: Oscillibacter valericigenes (Prokaryotes > Bacteria > Clostridia > Oscillibacter)
Genes are placed on KEGG's reference pathway by orthology. The organism may not use every step.
Class: Metabolism > Energy metabolism

Reactions:
Ubiquinone + NADH + H+ => Ubiquinol + NAD+. Ubiquinone + NADH + H+ + 4 H+ <=> Ubiquinol + NAD+ + 4 H+ (R11945, EC 7.1.1.2). Catalysed by NADH-quinone oxidoreductase subunit E: hupC (OBV_16640); NADH-quinone oxidoreductase subunit F: hupB (OBV_16630); NADH-quinone oxidoreductase subunit G: hupA (OBV_16620).

Other genes on the map:
ntpA (OBV_22540): V-type Na(+)-transporting ATPase [K02117; EC 7.1.2.2, 7.2.2.1]
ntpB (OBV_22530): V-type Na(+)-transporting ATPase [K02118]
ntpC (OBV_22560): V-type Na(+)-transporting ATPase [K02119]

Modules complete in this genome:
V/A-type ATPase, prokaryotes (M00159)
